A KEGG organism pathway
Organism: Flammeovirga pectinis (Prokaryotes > Bacteria > Bacteroidota > Flammeovirga)
The steps and any description are KEGG's general ones. This genome's genes are matched to them by orthology.
Only part of this genome's gene assignments is listed here.

Reaction sequence 1 (genes listed for only part of it):
1) Sulfate <=> Adenylyl sulfate. ATP + Sulfate <=> Diphosphate + Adenylyl sulfate (R00529, EC 2.7.7.4). Catalysed by sulfate adenylyltransferase subunit 1: cysN (EI427_10215), cysN (EI427_14610); sulfate adenylyltransferase subunit 2: cysD (EI427_10220), cysD (EI427_14605).
2) Adenylyl sulfate => 3'-Phosphoadenylyl sulfate. ATP + Adenylyl sulfate <=> ADP + 3'-Phosphoadenylyl sulfate (R00509, EC 2.7.1.25). Catalysed by adenylylsulfate kinase: cysC (EI427_10225).
3) 3'-Phosphoadenylyl sulfate => Sulfite. Reaction R02021.
4) Sulfite <=> Hydrogen sulfide. Reaction R00858 or R00859.

Further reactions:
- O-Acetyl-L-serine + Hydrogen sulfide => L-Cysteine. O-Acetyl-L-serine + Hydrogen sulfide <=> L-Cysteine + Acetate (R00897, EC 2.5.1.47). Catalysed by cysteine synthase: cysK (EI427_23120).
- 3'-Phosphoadenylyl sulfate => Adenylyl sulfate. 3'-Phosphoadenylyl sulfate + H2O <=> Adenylyl sulfate + Orthophosphate (R00508, EC 3.1.3.7). Catalysed by 3'(2'), 5'-bisphosphate nucleotidase: cysQ (EI427_09375).
- Thiosulfate => Sulfite. Thiosulfate + Cyanide ion <=> Sulfite + Thiocyanate (R01931, EC 2.8.1.1). Catalysed by thiosulfate sulfurtransferase: EI427_05105, EI427_08230.
- L-Homoserine => O-Succinyl-L-homoserine. Succinyl-CoA + L-Homoserine <=> CoA + O-Succinyl-L-homoserine (R01777, EC 2.3.1.46). Catalysed by homoserine O-acetyltransferase/O-succinyltransferase: metX (EI427_10125).

This pathway is Sulfur metabolism - Flammeovirga pectinis.
KEGG pathway fll00920
Class: Metabolism > Energy metabolism

Sulfur is an essential element for life and the metabolism of organic sulfur compounds plays an important role in the global sulfur cycle. Sulfur occurs in various oxidation states ranging from +6 in sulfate to -2 in sulfide (H2S). Sulfate reduction can occur in both an energy consuming assimilatory pathway and an energy producing dissimilatory pathway. The assimilatory pathway, which is found in a wide range of organisms, produces reduced sulfur compounds for the biosynthesis of S-containing amino acids and does not lead to direct excretion of sulfide. In the dissimilatory pathway, which is restricted to obligatory anaerobic bacterial and archaeal lineages, sulfate (or sulfur) is the terminal electron acceptor of the respiratory chain producing large quantities of inorganic sulfide. Both pathways start from the activation of sulfate by reaction with ATP to form adenylyl sulfate (APS). In the assimilatory pathway APS is converted to 3'-phosphoadenylyl sulfate (PAPS) and then reduced to sulfite, and sulfite is further reduced to sulfide by the assimilatory sulfite reductase. In the dissimilatory pathway APS is directly reduced to sulfite, and sulfite is further reduced to sulfide by the dissimilatory sulfite reductase. The capacity for oxidation of sulfur is quite widespread among bacteria and archaea, comprising phototrophs and chemolithoautotrophs. The SOX (sulfur-oxidation) system is a well-known sulfur oxidation pathway and is found in both photosynthetic and non-photosynthetic sulfur-oxidizing bacteria. Green sulfur bacteria and purple sulfur bacteria carry out anoxygenic photosynthesis with reduced sulfur compounds such as sulfide and elemental sulfur, as well as thiosulfate (in some species with the SOX system), as the electron donor for photoautotrophic growth. In some chemolithoautotrophic sulfur oxidizers (such as Thiobacillus denitrificans), it has been suggested that dissimilatory sulfur reduction enzymes operate in the reverse direction, forming a sulfur oxidation pathway from sulfite to APS and then to sulfate.

Modules complete in this genome:
- Cysteine biosynthesis, serine => cysteine (M00021)
- Assimilatory sulfate reduction, sulfate => H2S (M00176)
